Organism: Pelusios castaneus. Proteins placed by automatic annotation (unreviewed entries).

Sub-pathway: 5-phospho-alpha-D-ribose 1-diphosphate from D-ribose 5-phosphate (route I)
Step 1 of 1: ribose-phosphate diphosphokinase (EC 2.7.6.1). Genes: ENSPCEG00000011132.1 (A0A8C8S1S4)
  D-ribose 5-phosphate + ATP = 5-phospho-alpha-D-ribose 1-diphosphate + AMP + H(+) [RHEA:15609]

Not placed at a step:
Other members. Genes: ENSPCEG00000016870.1 (A0A8C8SM97)

Pathway: 5-phospho-alpha-D-ribose 1-diphosphate biosynthesis (metabolic intermediate biosynthesis) in Pelusios castaneus.
